Organism: Dechloromonas denitrificans G6, genome GCF_020510645.1 (Betaproteobacteria); 6 of 6 orthologous groups of one pathway present.

- GdhA, Glutamate dehydrogenase (COG0334; EC 1.4.1.2;EC 1.4.1.4): KI615_RS10535 (WP_226473189.1, 447 aa)
  L-glutamate + NAD(+) + H2O = 2-oxoglutarate + NH4(+) + NADH + H(+); L-glutamate + NADP(+) + H2O = 2-oxoglutarate + NH4(+) + NADPH + H(+)
- GlnA, Glutamine synthetase (COG0174; EC 6.3.1.2): KI615_RS02515 (WP_226418255.1, 471 aa)
  L-glutamate + NH4(+) + ATP = L-glutamine + ADP + phosphate + H(+)
- GltB1, Glutamate synthase domain 1 (COG0067; EC 1.4.1.13): KI615_RS01290 (WP_226472061.1, 1543 aa)
  2 L-glutamate + NADP(+) = L-glutamine + 2-oxoglutarate + NADPH + H(+)
- GltB2, Glutamate synthase domain 2 (COG0069; EC 1.4.1.13): KI615_RS01290 (WP_226472061.1, 1543 aa)
  2 L-glutamate + NADP(+) = L-glutamine + 2-oxoglutarate + NADPH + H(+)
- GltB3, Glutamate synthase domain 3 (COG0070; EC 1.4.1.13): KI615_RS01290 (WP_226472061.1, 1543 aa)
  2 L-glutamate + NADP(+) = L-glutamine + 2-oxoglutarate + NADPH + H(+)
- GltD, NADPH-dependent glutamate synthase small chain (COG0493; EC 1.4.1.13): KI615_RS01295 (WP_226472062.1, 488 aa)
  2 L-glutamate + NADP(+) = L-glutamine + 2-oxoglutarate + NADPH + H(+)

Pathway or system: Glutamine biosynthesis.
